AMP biosynthesis via salvage pathway in Desulfovibrio piger

Class: Purine metabolism. Proteins placed by automatic annotation (unreviewed entries).

Sub-pathway: AMP from ADP
Step 1 of 1: adenylate kinase (EC 2.7.4.3). Genes: adk (DESPIGER_1256, A0A1K1LEH8)
  AMP + ATP = 2 ADP [RHEA:12973]

Sub-pathway: AMP from adenine
Step 1 of 1: adenine phosphoribosyltransferase (EC 2.4.2.7). Genes: apt (DESPIGER_1892, A0A1K1LG77)
  AMP + diphosphate = 5-phospho-alpha-D-ribose 1-diphosphate + adenine [RHEA:16609]
